Protein biosynthesis > organelle machinery > plastidial ribosome > small ribosomal subunit proteome > component psRPS1
Oryza brachyantha, MapMan bin assignment (PLAZA 5.0)

Identifier: 17.7.2.2.1
Parent bin: Protein biosynthesis > organelle machinery > plastidial ribosome > small ribosomal subunit proteome

Genes assigned to this bin (1):
- LOC102706175 (30S ribosomal protein S1, chloroplastic)
